(R)-mevalonate biosynthesis in Apolygus lucorum

Class: Metabolic intermediate biosynthesis. Proteins placed by automatic annotation (unreviewed entries).

Sub-pathway: (R)-mevalonate from acetyl-CoA
Step 2 of 3: hydroxymethylglutaryl-CoA synthase (EC 2.3.3.10). Genes: GE061_002461 (A0A6A4J753)
  acetoacetyl-CoA + acetyl-CoA + H2O = (3S)-3-hydroxy-3-methylglutaryl-CoA + CoA + H(+) [RHEA:10188]
Step 3 of 3: hydroxymethylglutaryl-CoA reductase (NADPH) (EC 1.1.1.34). Genes: GE061_015767 (A0A6A4JIU1)
  (R)-mevalonate + 2 NADP(+) + CoA = (3S)-3-hydroxy-3-methylglutaryl-CoA + 2 NADPH + 2 H(+) [RHEA:15989]
